Protein glycosylation in Cyanobacterium stanieri PCC 7202

Class: Protein modification. Proteins placed by automatic annotation (unreviewed entries).

Other members. Genes: Cyast_0123 (K9YGL4)
